Dimethylallyl diphosphate biosynthesis in Mycobacterium florentinum

Class: Isoprenoid biosynthesis. Proteins placed by automatic annotation (unreviewed entries).

Sub-pathway: dimethylallyl diphosphate from (2E)-4-hydroxy-3-methylbutenyl diphosphate
Step 1 of 1: 4-hydroxy-3-methylbut-2-enyl diphosphate reductase (EC 1.17.7.4). Genes: ispH (AWC05_16195, A0A1X1UEX9)
  dimethylallyl diphosphate + 2 oxidized [2Fe-2S]-[ferredoxin] + H2O = (2E)-4-hydroxy-3-methylbut-2-enyl diphosphate + 2 reduced [2Fe-2S]-[ferredoxin] + 2 H(+) [RHEA:24825]
  isopentenyl diphosphate + 2 oxidized [2Fe-2S]-[ferredoxin] + H2O = (2E)-4-hydroxy-3-methylbut-2-enyl diphosphate + 2 reduced [2Fe-2S]-[ferredoxin] + 2 H(+) [RHEA:24488]
